A pathway in Gallus gallus.

Interactions:
- cell -> IL12B:IL12A complex
- IL12B:IL12A complex -> cell
- cell -> cell
- cell -> IL2
- cell -> IL4
- cell -> IFNG
- IFNG -> cell
- cell -> CCL4

Also drawn, without a connecting line: IL12A:IL12B complex; TGFB1:TGFB2:TGFB3 complex; IL12RB1:IL12RB2 complex; IFNGR1:IFNGR2 complex; CD40LG; CD28; IL18R1; CXCR4; CCR2; CCR7; CD4; CXCR3; IFNG; CCR4; IL4; IL4R; CCL3; CSF2; IL5

Genes and proteins (25): CCL3, CCR7, CXCR4, IL12A, IL12B, IL4, IL5, TGFB1, TGFB2, TGFB3, CD4, IL2, CSF2, IFNG, CCL4, CD28, CD40LG, IL12RB1, IL12RB2, IL18R1, IL4R, IFNGR1, IFNGR2, CCR2, CCR4

Pathway name: Selective expression of chemokine receptors during T-cell polarization
Gallus gallus pathway, WikiPathways WP4494
This pathway was inferred from Homo sapiens pathway WP4494.gpml (WP4494_r129228) with a 88.0% conversion rate.
Classified as: T-helper 1 cell; T cell; chemokine mediated signaling pathway; dendritic cell; T-helper 2 cell; macrophage

Selective expression of chemokine receptors during T-cell polarization.
Pathway based on Biocarta pathway (M4047).
https://cgap.nci.nih.gov/Pathways/BioCarta/h_nktPathway

The polarization of T cells into Th1 and Th2 cells is associated with their expression of subsets of chemokine receptors. While not being exposed to antigens, naïve T cells express CXCR4 and CCR7 receptors. TGF-beta van induce semi-naive T cells, that express a subset of CCR4 and CCR7 receptors. Th1 express CXCR3, CCR1, CCR2 and CCR5 receptors, while Th2 express CCR2, CCR3 and CCR5. However these subsets are not absolute as there is overlap between the expression of receptor subsets and thus between Th1 and Th2 cells.

Diagram labels: Macrophage; Dendritic cell; Th1 cell; Th0 cell; Tsn cell; Resevoir of semi naive T cells (Tsn); NK1+ CD4+/CD4-8- TcrAB+; Th2 cell
References:
- de Jong EC et al. (2005) Dendritic cell-mediated T cell polarization. Springer Semin Immunopathol. PMID 15609003